Organism: Tarenaya hassleriana
Source: MapMan bin assignment (PLAZA 5.0)

Subgroup 1 (21):
THA.LOC104802711, THA.LOC104803473, THA.LOC104820736, THA.LOC104826353, THA.LOC104826337, THA.LOC104810834, THA.LOC104814077, THA.LOC104802864, THA.LOC104805989, THA.LOC104801500, THA.LOC104799481, THA.LOC104820670, THA.LOC104810931, THA.LOC104801485, THA.LOC104810794, THA.LOC104822731, THA.LOC104820825, THA.LOC104800634, THA.LOC104824490, THA.LOC104805751, THA.LOC104799560

Decapping complex (9):
THA.LOC104820727, THA.LOC104826436, THA.LOC104810297, THA.LOC104827300, THA.LOC104823498, THA.LOC104822709, THA.LOC104800517, THA.LOC104809882, THA.LOC104815682

Exoribonuclease (1):
THA.LOC104805813

XRN4-exoribonuclease cofactor (1):
THA.LOC104810960

Factor (3):
THA.LOC104803017 THA.LOC104808528 THA.LOC104825394

Helicase (3):
THA.LOC104817284, THA.LOC104817022, THA.LOC104814100

Exoribonuclease (1):
THA.LOC104813649

MapMan bin: RNA processing > RNA surveillance > mRNA deadenylation-dependent decay
Identifier: 16.4.2
Parent bin: RNA processing > RNA surveillance
Child terms with annotated genes: RNA processing > RNA surveillance > mRNA deadenylation-dependent decay > mRNA deadenylation (21); RNA processing > RNA surveillance > mRNA deadenylation-dependent decay > mRNA decapping complex (9); RNA processing > RNA surveillance > mRNA deadenylation-dependent decay > exoribonuclease (XRN4) (1); RNA processing > RNA surveillance > mRNA deadenylation-dependent decay > XRN4-exoribonuclease cofactor (LARP1) (1); RNA processing > RNA surveillance > mRNA deadenylation-dependent decay > mRNA decay factor (PAT1) (3); RNA processing > RNA surveillance > mRNA deadenylation-dependent decay > mRNA helicase (DHH1/DDX6) (3); RNA processing > RNA surveillance > mRNA deadenylation-dependent decay > exoribonuclease (SOV) (1)
